lipid-dependent phytate biosynthesis I (via Ins(1,4,5)P3)

Organism: Rosa chinensis
Source: RchinensisCyc enzyme list, placed on PMN pathways by enzyme name (computationally predicted pathway/genome database)

Reactions in order:
1. D-myo-inositol (1,4,5)-trisphosphate + ATP => H+ + D-myo-inositol (1,4,5,6)-tetrakisphosphate + ADP (EC 2.7.1.151; 2.7.1.151-RXN)
   no enzyme is linked to this step in the database
2. D-myo-inositol (1,4,5,6)-tetrakisphosphate + ATP => H+ + D-myo-inositol 1,3,4,5,6-pentakisphosphate + ADP (EC 2.7.1.151; RXN-7162)
   no enzyme is linked to this step in the database
3. ATP + D-myo-inositol 1,3,4,5,6-pentakisphosphate => ADP + phytate + H+ (EC 2.7.1.158; RXN-7163)
   enzyme: inositol-1,3,4,5,6-pentakisphosphate 2-kinase, encoded by RcHm_v2.0_Chr7g0210271, RcHm_v2.0_Chr1g0384451, RcHm_v2.0_Chr6g0301531
4. D-myo-inositol (1,4,5,6)-tetrakisphosphate + ATP => H+ + D-myo-inositol (1,2,4,5,6)-pentakisphosphate + ADP (EC 2.7.1; RXN-7182)
   no enzyme is linked to this step in the database
   follows step 1

Genes (3): RcHm_v2.0_Chr7g0210271, RcHm_v2.0_Chr1g0384451, RcHm_v2.0_Chr6g0301531

Identifier: PWY-4541
Synonyms: lipid-dependent phytic acid biosynthesis I (via Ins(1,4,5)P3); lipid-dependent InsP6 biosynthesis I (via Ins(1,4,5)P3)
Pathway class: Cyclitol Degradation; Cyclitols Biosynthesis
Linked pathways: D-myo-inositol 1,3,4,5,6-pentakisphosphate -> lipid-dependent phytate biosynthesis II (via Ins(1,3,4)P3); D-myo-inositol (1,4,5)-trisphosphate -> phospholipases

Summary (from the reference record of this pathway):
General Information: Phytate (phytic acid) is the most abundant myo-inositol phosphate (hexakisphosphate) in plant cells. Phytate serves as a storage form of myo-inositol, phosphate and mineral nutrients for utilization during seed germination and seedling growth. It is deposited within single-membrane storage organelles referred to as protein bodies and is usually present as mixed complexes with minerals (K+, Mg2+, Ca2+, Fe2+, Zn2+) known as phytin [PMID 11590064, 8744268]. Up to 80% of the total seed phosphorus is stored in phytin [PMID 15700415]. Although phytate is found in large quantities in seeds, it is also present in other plant tissues and organs such as pollen, roots, tuber and turions (for review see [PMID 14568069]). The potential of phytate to form very stable complexes with mineral and proteins confers upon this molecule its notorious antinutritional properties. Humans and monogastric animals lack the hydrolytic phytases in their digestive tract. Therefore, the high concentrations of phytate in food grains and its ability to chelate mineral cations compromise mineral absorption. Undigested phytate in animal waste also contributes to eutrophication and environmental phosphorus pollution [PMID 11590064, 11906835]. Currently, little is known of the biosynthesis of phytate. There appears to be several routes of synthesis: a lipid-dependent route which uses Ins(1,4,5)P3 produced from phosphatidylinositol 4,5-biphosphate hydrolysis by phospholipase C (see phospholipases), and a lipid-independent route relying on the phosphorylation of myo-inositol or Ins(3)P. This Pathway in Plants: In this pathway, phytate is obtained from the successive phosphorylation of Ins(1,4,5)P3. This latter compound is released from PtdIns(4,5)P2 (phosphatidylinositol 4,5-biphosphate) by the action of a specific phospholipase C. The following phosphorylation steps are catalyzed by two enzymes: an Ins(1,4,5)P3 3-/5-/6-kinase, which in Arabidopsis thaliana is encoded by two genes, AtIPK2α andAtIPK2β; and an inositol polyphosphate 2-kinase, encoded by the Arabidopsis AtIPK1 gene. All of these proteins can catalyze the conversion of several inositol phosphates.
